EMBL GEMs Phycisphaera mikurensis NBRC 102666: Energy Metabolism
Organism: Phycisphaera mikurensis NBRC 102666
6 reactions and 6 genes.
The model file names no subsystems; reactions are grouped by the subsystem or pathway that their identifiers have in BiGG, VMH, KEGG or MetaCyc, so a group may be only a fragment of its pathway.

- 2 Fe3+ [extracellular space] + Ubiquinol [cytosol] → 2 Fe2+ [extracellular space] + 2 H+ [extracellular space] + Ubiquinone [cytosol]. Quinon:iron(III) oxidoreductase, no gene assigned.
- 2 Flavodoxin reduced + H+ + NADH + 2 NADP+ ⇌ 2 Flavodoxin semi oxidized + NAD+ + 2 NADPH in the cytosol. Flavodoxin : nadp reductase, no gene assigned.
- 3 H+ [cytosol] + NADH [cytosol] + Ubiquinone [cytosol] → NAD+ [cytosol] + 2 H+ [extracellular space] + Ubiquinol [cytosol]. NADH dehydrogenase, encoded by WP_014437046.1.
- 4 H+ [cytosol] + 0.5 O2 [cytosol] + 2 Ferrocytochrome C [cytosol] → H2O [cytosol] + 2 H+ [periplasm] + 2 Ferricytochrome c [cytosol]. Cytochrome-c oxidase (2 protons translocated) periplasm (EC 1.9.3.1), encoded by WP_014438314.1 and WP_041378157.1 and WP_083855222.1 and WP_083855293.1.
- Ferrocytochrome c C42H53FeN8O6S2 + Ferricytochrome c ⇌ Ferricytochrome b + Ferrocytochrome C in the cytosol. Cytochrome b Cytochrome c electron transfer, encoded by WP_014436717.1.
- Menaquinol 8 [cytosol] + 2 Ferricytochrome b [cytosol] → Menaquinone 8 [cytosol] + 2 H+ [periplasm] + 2 Ferrocytochrome c C42H53FeN8O6S2 [cytosol]. Cytochrome b Menaquinone oxidoreductase, no gene assigned.